# AA96G00078 targets

Organism: Aethionema arabicum
Source: PlantRegMap
Method: promoter scan with the factor's binding motif, no further support

Genes with the motif in their promoter (495):
AA102G00011, AA102G00040, AA102G00051, AA102G00069, AA102G00122, AA102G00149, AA102G00176, AA102G00191, AA102G00256, AA102G00308, AA102G00326, AA102G00329, AA105G00033, AA109G00012, AA10G00105, AA10G00110, AA10G00125, AA10G00143, AA10G00151, AA10G00200, AA10G00240, AA10G00247, AA10G00274, AA10G00302, AA10G00322,
AA10G00460, AA111G00003, AA115G00001, AA119G00012, AA11G00003, AA11G00084, AA11G00102, AA11G00109, AA11G00111, AA123G00005, AA123G00173, AA124G00007, AA125G00006, AA128G00008, AA12G00001, AA12G00016, AA12G00087, AA12G00098, AA12G00105, AA12G00190, AA134G00032, AA139G00006, AA13G00027, AA13G00115, AA142G00003,
AA14G00007, AA14G00011, AA14G00023, AA14G00024, AA14G00037, AA14G00076, AA14G00089, AA15G00006, AA15G00048, AA15G00099, AA15G00113, AA15G00158, AA15G00167, AA15G00262, AA15G00263, AA164G00004, AA16G00023, AA16G00076, AA17G00145, AA188G00006, AA18G00002, AA18G00004, AA18G00011, AA18G00131, AA18G00156,
AA18G00186, AA196G00006, AA19G00025, AA19G00092, AA19G00126, AA19G00127, AA19G00157, AA19G00177, AA19G00335, AA1G00019, AA1G00056, AA1G00067, AA1G00084, AA1G00090, AA1G00106, AA1G00143, AA20G00035, AA20G00090, AA211G00004, AA218G00007, AA21G00111, AA21G00112, AA21G00209, AA21G00266, AA21G00268,
AA21G00330, AA21G00367, AA21G00382, AA21G00406, AA21G00466, AA21G00536, AA22G00110, AA23G00013, AA23G00049, AA23G00058, AA246G00010, AA24G00062, AA25G00044, AA263G00002, AA26G00044, AA26G00088, AA26G00129, AA26G00147, AA26G00200, AA26G00207, AA26G00259, AA26G00274, AA26G00288, AA26G00377, AA26G00470,
AA26G00497, AA26G00500, AA26G00505, AA26G00513, AA26G00539, AA26G00563, AA26G00629, AA26G00638, AA26G00746, AA26G00771, AA26G00794, AA27G00010, AA27G00032, AA27G00185, AA28G00032, AA29G00018, AA29G00029, AA29G00074, AA29G00131, AA29G00166, AA29G00201, AA29G00219, AA29G00254, AA2G00079, AA2G00140,
AA2G00210, AA2G00211, AA2G00218, AA2G00224, AA30G00047, AA30G00060, AA30G00272, AA30G00350, AA30G00358, AA30G00366, AA30G00373, AA30G00374, AA31G00102, AA31G00103, AA31G00143, AA31G00198, AA31G00263, AA31G00308, AA31G00309, AA31G00349, AA31G00424, AA31G00495, AA31G00526, AA31G00527, AA31G00528,
AA31G00705, AA31G00736, AA31G00753, AA31G00755, AA31G00768, AA31G00789, AA31G00813, AA31G00825, AA31G00848, AA31G00863, AA31G00892, AA321G00004, AA32G00118, AA32G00207, AA32G00222, AA32G00394, AA32G00449, AA32G00549, AA32G00576, AA32G00584, AA32G00600, AA32G00674, AA32G00708, AA32G00712, AA32G00713,
AA32G01114, AA32G01119, AA32G01232, AA33G00034, AA33G00142, AA33G00157, AA33G00194, AA33G00248, AA33G00276, AA33G00331, AA347G00003, AA34G00011, AA34G00047, AA35G00003, AA35G00007, AA35G00037, AA36G00042, AA370G00002, AA37G00049, AA37G00068, AA37G00069, AA37G00070, AA37G00071, AA37G00088, AA37G00131,
AA37G00155, AA38G00025, AA38G00056, AA38G00094, AA396G00004, AA39G00036, AA39G00095, AA39G00163, AA39G00164, AA39G00177, AA39G00193, AA39G00207, AA39G00215, AA39G00267, AA39G00293, AA39G00308, AA39G00374, AA39G00384, AA39G00385, AA39G00443, AA39G00445, AA39G00465, AA39G00576, AA39G00648, AA39G00670,
AA39G00686, AA39G00781, AA3G00008, AA3G00026, AA3G00048, AA3G00121, AA3G00123, AA3G00124, AA3G00180, AA3G00181, AA3G00239, AA406G00001, AA40G00001, AA40G00019, AA40G00074, AA40G00094, AA40G00122, AA40G00124, AA40G00127, AA40G00150, AA40G00185, AA40G00220, AA40G00228, AA40G00234, AA40G00243,
AA40G00249, AA40G00250, AA40G00286, AA40G00377, AA40G00414, AA40G00459, AA40G00508, AA40G00613, AA40G00636, AA40G00637, AA40G00655, AA41G00044, AA42G00017, AA44G00005, AA44G00012, AA44G00034, AA44G00035, AA44G00274, AA44G00302, AA44G00303, AA44G00339, AA44G00351, AA44G00386, AA44G00396, AA44G00458,
AA44G00462, AA44G00501, AA44G00522, AA44G00531, AA44G00552, AA44G00575, AA44G00681, AA44G00700, AA44G00729, AA45G00012, AA45G00024, AA467G00002, AA46G00036, AA46G00083, AA46G00111, AA46G00191, AA47G00018, AA48G00008, AA49G00011, AA49G00035, AA4G00009, AA4G00021, AA4G00059, AA4G00060, AA4G00282,
AA4G00291, AA4G00304, AA50G00055, AA50G00061, AA52G00048, AA53G00258, AA53G00281, AA53G00313, AA53G00314, AA53G00442, AA53G00447, AA53G00475, AA53G00508, AA53G00523, AA53G00542, AA53G00546, AA53G00602, AA53G00846, AA53G00869, AA53G00932, AA53G01011, AA53G01091, AA53G01092, AA53G01180, AA53G01202,
AA53G01293, AA53G01317, AA53G01318, AA53G01324, AA53G01369, AA53G01391, AA54G00017, AA56G00040, AA56G00043, AA56G00067, AA57G00046, AA57G00074, AA57G00129, AA57G00151, AA57G00154, AA57G00161, AA57G00165, AA57G00197, AA57G00208, AA57G00209, AA57G00222, AA57G00227, AA57G00252, AA57G00286, AA57G00399,
AA57G00400, AA57G00431, AA57G00433, AA57G00488, AA58G00008, AA58G00017, AA5G00040, AA5G00087, AA5G00098, AA5G00131, AA5G00174, AA5G00186, AA5G00187, AA5G00188, AA5G00195, AA5G00202, AA5G00226, AA5G00230, AA5G00233, AA60G00011, AA60G00105, AA60G00144, AA60G00218, AA60G00252, AA61G00049,
AA61G00081, AA61G00100, AA61G00365, AA61G00384, AA61G00394, AA61G00436, AA61G00448, AA61G00484, AA61G00509, AA61G00515, AA61G00564, AA61G00581, AA61G00616, AA61G00630, AA61G00669, AA61G00670, AA62G00001, AA63G00009, AA65G00123, AA65G00134, AA65G00155, AA65G00227, AA65G00263, AA65G00282, AA65G00284,
AA65G00285, AA65G00290, AA65G00303, AA66G00006, AA66G00012, AA67G00025, AA68G00018, AA68G00053, AA69G00018, AA6G00054, AA6G00068, AA6G00146, AA6G00261, AA6G00345, AA73G00006, AA74G00023, AA76G00025, AA79G00010, AA7G00011, AA7G00052, AA7G00063, AA7G00065, AA7G00138, AA84G00005, AA87G00015,
AA87G00031, AA87G00135, AA87G00139, AA87G00154, AA87G00174, AA87G00217, AA87G00221, AA87G00252, AA87G00255, AA87G00261, AA87G00292, AA87G00378, AA87G00381, AA87G00404, AA8G00050, AA8G00215, AA8G00256, AA8G00288, AA8G00317, AA8G00334, AA8G00348, AA8G00349, AA8G00359, AA93G00024, AA93G00192,
AA93G00193, AA93G00241, AA93G00253, AA93G00267, AA95G00004, AA96G00038, AA96G00115, AA96G00121, AA96G00125, AA96G00139, AA96G00155, AA97G00004, AA97G00038, AA97G00039, AA9G00039, AA9G00040, AA9G00084, AA9G00085, AA9G00106, AA9G00107
